# RNA polymerase - Neisseria cinerea
KEGG pathway ncz03020
Organism: Neisseria cinerea (Prokaryotes > Bacteria > Betaproteobacteria > Neisseria)
Projected from a reference pathway through KEGG orthologs, so not all of it need apply to this organism.
Class: Genetic Information Processing > Transcription

[Genes]
  rpoB (NCTC10294_01653): DNA-directed RNA polymerase subunit beta [K03043; EC 2.7.7.6]
  rpoC (NCTC10294_01654): DNA-directed RNA polymerase subunit beta' [K03046; EC 2.7.7.6]
  rpoA (NCTC10294_01686): DNA-directed RNA polymerase subunit alpha [K03040; EC 2.7.7.6]
  rpoZ (NCTC10294_01126): DNA-directed RNA polymerase subunit omega [K03060; EC 2.7.7.6]
